CTP biosynthesis via de novo pathway in Providencia heimbachae ATCC 35613

Class: Pyrimidine metabolism. Proteins placed by automatic annotation (unreviewed entries).

Sub-pathway: UDP from UMP (UMPK route)
Step 1 of 1: UMP kinase (EC 2.7.4.22). Genes: pyrH (M998_1252, A0A1B7JYY1)
  UMP + ATP = UDP + ADP [RHEA:24400]

Sub-pathway: CTP from UDP
Step 2 of 2: CTP synthase (glutamine hydrolyzing) (EC 6.3.4.2). Genes: pyrG (M998_3140, A0A1B7JNB4)
  UTP + L-glutamine + ATP + H2O = CTP + L-glutamate + ADP + phosphate + 2 H(+) [RHEA:26426]
  UTP + NH4(+) + ATP = CTP + ADP + phosphate + 2 H(+) [RHEA:16597]
  L-glutamine + H2O = L-glutamate + NH4(+) [RHEA:15889]
